Phosphatidylethanolamine biosynthesis in Kuraishia capsulata CBS 1993

Class: Phospholipid metabolism. Proteins placed by automatic annotation (unreviewed entries).

Sub-pathway: phosphatidylethanolamine from CDP-diacylglycerol
Step 1 of 2: CDP-diacylglycerol--serine O-phosphatidyltransferase (EC 2.7.8.8). Genes: KUCA_T00004839001 (W6MQ42)
  a CDP-1,2-diacyl-sn-glycerol + L-serine = a 1,2-diacyl-sn-glycero-3-phospho-L-serine + CMP + H(+) [RHEA:16913]
Step 2 of 2: phosphatidylserine decarboxylase (EC 4.1.1.65). Genes: PSD1 (KUCA_T00000165001, W6MQN7), PSD2 (KUCA_T00005509001, W6MUT3)
  a 1,2-diacyl-sn-glycero-3-phospho-L-serine + H(+) = a 1,2-diacyl-sn-glycero-3-phosphoethanolamine + CO2 [RHEA:20828]

Not placed at a step:
Other members. Genes: KUCA_T00004702001 (W6MQT8)
